Glycolysis in Vulgatibacter incomptus DSM 27710

Genome GCF_001263175.1 (Myxococcota); 10 of 18 orthologous groups present.

- Pgi, Glucose-6-phosphate isomerase (COG0166; EC 5.3.1.9): AKJ08_RS03810 (WP_050724840.1, 457 aa)
- PfkA, 6-phosphofructokinase, ATP- or PPi-dependent (COG0205; EC 2.7.1.11;EC 2.7.1.90): AKJ08_RS00740 (WP_050727380.1, 345 aa), AKJ08_RS03885 (WP_050724855.1, 369 aa)
- RbsK, 6-phosphofructokinase, ribokinase family (COG0524; EC 2.7.1.11): AKJ08_RS06265 (WP_050725281.1, 309 aa)
- FbaB, Fructose bisphosphate aldolase, class IA (COG1830; EC 4.1.2.13): AKJ08_RS01495 (WP_050724435.1, 308 aa)
- TpiA, Triosephosphate isomerase (COG0149; EC 5.3.1.1): AKJ08_RS04150 (WP_050724907.1, 255 aa)
- GapA, Glyceraldehyde-3-phosphate dehydrogenase (COG0057; EC 1.2.1.12): AKJ08_RS04140 (WP_050724905.1, 333 aa)
- Pgk, 3-phosphoglycerate kinase (COG0126; EC 2.7.2.3): AKJ08_RS04145 (WP_050724906.1, 394 aa)
- GpmI, Phosphoglycerate mutase, BPG-independent (COG0696; EC 5.4.2.12): AKJ08_RS05205 (WP_050725092.1, 306 aa), AKJ08_RS13055 (WP_050726468.1, 518 aa)
- Eno, Enolase (COG0148; EC 4.2.1.11): AKJ08_RS04580 (WP_050724984.1, 429 aa)
- PykF, Pyruvate kinase (COG0469; EC 2.7.1.40): AKJ08_RS06910 (WP_050725393.1, 466 aa)
Not found in this genome: Glk (COG0837), Hxk (COG5026), OxdD (COG2140), Pfk2 (COG4809), Fba (COG0191), Fba1 (COG3588), GpmA (COG0588), ApgM (COG3635)
